Organism: Homoserinibacter YIM 151385, genome GCF_027912415.1 (Actinomycetota); 21 of 26 orthologous groups of one pathway present.

- AlaS, Alanyl-tRNA synthetase (COG0013; EC 6.1.1.7): OF852_RS03530 (WP_271120433.1, 885 aa)
  tRNA(Ala) + L-alanine + ATP = L-alanyl-tRNA(Ala) + AMP + diphosphate
- AsnS, Aspartyl/asparaginyl-tRNA synthetase (COG0017; EC 6.1.1.22): OF852_RS08755 (WP_271118784.1, 439 aa)
  tRNA(Asn) + L-asparagine + ATP = L-asparaginyl-tRNA(Asn) + AMP + diphosphate + H(+)
- ArgS, Arginyl-tRNA synthetase (COG0018; EC 6.1.1.19): OF852_RS01435 (WP_271120037.1, 550 aa)
  tRNA(Arg) + L-arginine + ATP = L-arginyl-tRNA(Arg) + AMP + diphosphate
- CysS, Cysteinyl-tRNA synthetase (COG0215; EC 6.1.1.16): OF852_RS13130 (WP_271119607.1, 469 aa)
  tRNA(Cys) + L-cysteine + ATP = L-cysteinyl-tRNA(Cys) + AMP + diphosphate
- GatA, Asp-tRNAAsn/Glu-tRNAGln amidotransferase A subunit or related amidase (COG0154; EC 6.3.5.7): OF852_RS01345 (WP_271120020.1, 474 aa), OF852_RS05995 (WP_271120888.1, 502 aa)
  L-glutamyl-tRNA(Gln) + L-glutamine + ATP + H2O = L-glutaminyl-tRNA(Gln) + L-glutamate + ADP + phosphate + H(+)
- GatB, Asp-tRNAAsn/Glu-tRNAGln amidotransferase B subunit (COG0064): OF852_RS05965 (WP_271120882.1, 504 aa)
- GatC, Asp-tRNAAsn/Glu-tRNAGln amidotransferase C subunit (COG0721): OF852_RS06000 (WP_271120889.1, 99 aa)
- GRS1, Glycyl-tRNA synthetase (COG0423; EC 6.1.1.14): OF852_RS02220 (WP_271120186.1, 461 aa)
  tRNA(Gly) + glycine + ATP = glycyl-tRNA(Gly) + AMP + diphosphate
- HisS, Histidyl-tRNA synthetase (COG0124; EC 6.1.1.21): OF852_RS00215 (WP_271121187.1, 427 aa)
  tRNA(His) + L-histidine + ATP = L-histidyl-tRNA(His) + AMP + diphosphate + H(+)
- IleS, Isoleucyl-tRNA synthetase (COG0060; EC 6.1.1.5): OF852_RS05280 (WP_271120756.1, 1079 aa)
  tRNA(Ile) + L-isoleucine + ATP = L-isoleucyl-tRNA(Ile) + AMP + diphosphate
- LeuS, Leucyl-tRNA synthetase (COG0495; EC 6.1.1.4): OF852_RS05040 (WP_271120711.1, 851 aa)
  tRNA(Leu) + L-leucine + ATP = L-leucyl-tRNA(Leu) + AMP + diphosphate
- LysU, Lysyl-tRNA synthetase (class II) (COG1190; EC 6.1.1.6): OF852_RS11660 (WP_271119328.1, 508 aa)
  tRNA(Lys) + L-lysine + ATP = L-lysyl-tRNA(Lys) + AMP + diphosphate
- MetG, Methionyl-tRNA synthetase (COG0143; EC 6.1.1.10): OF852_RS13895 (WP_271119751.1, 539 aa)
  tRNA(Met) + L-methionine + ATP = L-methionyl-tRNA(Met) + AMP + diphosphate
- PheS, Phenylalanyl-tRNA synthetase alpha subunit (COG0016; EC 6.1.1.20): OF852_RS04635 (WP_271120635.1, 348 aa)
  tRNA(Phe) + L-phenylalanine + ATP = L-phenylalanyl-tRNA(Phe) + AMP + diphosphate + H(+)
- PheT, Phenylalanyl-tRNA synthetase beta subunit (COG0072; EC 6.1.1.20): OF852_RS04630 (WP_271120634.1, 825 aa)
  tRNA(Phe) + L-phenylalanine + ATP = L-phenylalanyl-tRNA(Phe) + AMP + diphosphate + H(+)
- ProS, Prolyl-tRNA synthetase (COG0442; EC 6.1.1.15): OF852_RS01725 (WP_271120091.1, 586 aa)
  tRNA(Pro) + L-proline + ATP = L-prolyl-tRNA(Pro) + AMP + diphosphate
- SerS, Seryl-tRNA synthetase (COG0172; EC 6.1.1.11): OF852_RS09270 (WP_271118880.1, 421 aa)
  (1) tRNA(Ser) + L-serine + ATP = L-seryl-tRNA(Ser) + AMP + diphosphate + H(+). (2) tRNA(Sec) + L-serine + ATP = L-seryl-tRNA(Sec) + AMP + diphosphate + H(+)
- TrpS, Tryptophanyl-tRNA synthetase (COG0180; EC 6.1.1.2): OF852_RS07755 (WP_271118602.1, 334 aa)
  tRNA(Trp) + L-tryptophan + ATP = L-tryptophyl-tRNA(Trp) + AMP + diphosphate + H(+)
- TyrS, Tyrosyl-tRNA synthetase (COG0162; EC 6.1.1.1): OF852_RS04570 (WP_271120623.1, 434 aa)
  tRNA(Tyr) + L-tyrosine + ATP = L-tyrosyl-tRNA(Tyr) + AMP + diphosphate + H(+)
- ThrS, Threonyl-tRNA synthetase (COG0441; EC 6.1.1.3): OF852_RS03700 (WP_271121107.1, 636 aa)
  tRNA(Thr) + L-threonine + ATP = L-threonyl-tRNA(Thr) + AMP + diphosphate + H(+)
- ValS, Valyl-tRNA synthetase (COG0525; EC 6.1.1.9): OF852_RS05325 (WP_271120765.1, 862 aa)
  tRNA(Val) + L-valine + ATP = L-valyl-tRNA(Val) + AMP + diphosphate
Not found in this genome: AspS (COG0173), GlyS (COG0751), GlyQ (COG0752), LysS (COG1384), SepRS (COG2024)

Pathway or system: Aminoacyl-tRNA synthetases.
